Protein neddylation in Caloenas nicobarica

Class: Protein modification. Proteins placed by automatic annotation (unreviewed entries).

Other members. Genes: Nae1 (CALNIC_R04661, A0A7K6T1T2), Uba3 (CALNIC_R02522, A0A7K6TH35)
